Organism: Acidisphaera rubrifaciens HS-AP3. Proteins placed by automatic annotation (unreviewed entries).

Sub-pathway: L-threonine from L-aspartate
Step 1 of 5: aspartate kinase (EC 2.7.2.4). Genes: Asru_0109_02 (A0A0D6P5A8)
  L-aspartate + ATP = 4-phospho-L-aspartate + ADP [RHEA:23776]
Step 2 of 5: aspartate-semialdehyde dehydrogenase (EC 1.2.1.11). Genes: asd (Asru_0051_12, A0A0D6P2V2)
  L-aspartate 4-semialdehyde + phosphate + NADP(+) = 4-phospho-L-aspartate + NADPH + H(+) [RHEA:24284]

Not placed at a step:
Other members. Genes: Asru_0323_07 (A0A0D6P6R5)

Pathway: L-threonine biosynthesis (amino-acid biosynthesis) in Acidisphaera rubrifaciens HS-AP3.
